Glycolysis in Paenibacillus validus

Class: Carbohydrate degradation. Proteins placed by automatic annotation (unreviewed entries).

Sub-pathway: D-glyceraldehyde 3-phosphate and glycerone phosphate from D-glucose
Step 2 of 4: glucose-6-phosphate isomerase (EC 5.3.1.9). Genes: GNP93_12675 (A0A7X2ZAV6), pgi (GNP93_25265, A0A7X2ZFE0)
  alpha-D-glucose 6-phosphate = beta-D-fructose 6-phosphate [RHEA:11816]
Step 3 of 4: 6-phosphofructokinase (EC 2.7.1.11). Genes: pfkA (GNP93_12190, A0A7X2ZAM9), GNP93_25610 (A0A7X2ZGR4)
  beta-D-fructose 6-phosphate + ATP = beta-D-fructose 1,6-bisphosphate + ADP + H(+) [RHEA:16109]

Sub-pathway: D-glyceraldehyde 3-phosphate from glycerone phosphate
Step 1 of 1: triose-phosphate isomerase (EC 5.3.1.1). Genes: tpiA (GNP93_11710, A0A7X2ZAJ1)
  D-glyceraldehyde 3-phosphate = dihydroxyacetone phosphate [RHEA:18585]

Sub-pathway: pyruvate from D-glyceraldehyde 3-phosphate
Step 2 of 5: phosphoglycerate kinase (EC 2.7.2.3). Genes: pgk (GNP93_11715, A0A7X2ZBQ4)
  (2R)-3-phosphoglycerate + ATP = (2R)-3-phospho-glyceroyl phosphate + ADP [RHEA:14801]
Step 3 of 5: phosphoglycerate mutase (2,3-diphosphoglycerate-dependent) (EC 5.4.2.11); phosphoglycerate mutase (2,3-diphosphoglycerate-independent) (EC 5.4.2.12). Genes: gpmI (GNP93_11705, A0A7X2ZAH5)
  (2R)-2-phosphoglycerate = (2R)-3-phosphoglycerate [RHEA:15901]
Step 4 of 5: phosphopyruvate hydratase (EC 4.2.1.11). Genes: eno (GNP93_11700, A0A7X2ZAN1)
  (2R)-2-phosphoglycerate = phosphoenolpyruvate + H2O [RHEA:10164]
Step 5 of 5: pyruvate kinase (EC 2.7.1.40). Genes: pyk (GNP93_11000, A0A7X2ZA76), pyk (GNP93_23830, A0A7X2ZEY4)
  pyruvate + ATP = phosphoenolpyruvate + ADP + H(+) [RHEA:18157]
